# Ubiquitin mediated proteolysis - Acipenser ruthenus (sterlet)
KEGG pathway arut04120
Organism: Acipenser ruthenus (sterlet) (Eukaryotes > Animals > Fishes > other Actinopterygii)
Genes are placed on KEGG's reference pathway by orthology. The organism may not use every step.
Class: Genetic Information Processing > Folding, sorting and degradation

Protein ubiquitination plays an important role in eukaryotic cellular processes. It mainly functions as a signal for 26S proteasome dependent protein degradation. The addition of ubiquitin to proteins being degraded is performed by a reaction cascade consisting of three enzymes, named E1 (ubiquitin activating enzyme), E2 (ubiquitin conjugating enzyme), and E3 (ubiquitin ligase). Each E3 has specificity to its substrate, or proteins to be targeted by ubiquitination. Many E3s are discovered in eukaryotes and they are classified into four types: HECT type, U-box type, single RING-finger type, and multi-subunit RING-finger type. Multi-subunit RING-finger E3s are exemplified by cullin-Rbx E3s and APC/C. They consist of a RING-finger-containing subunit (RBX1 or RBX2) that functions to bind E2s, a scaffold-like cullin molecule, adaptor proteins, and a target recognizing subunit that binds substrates.

Genes
117430252: polyubiquitin-B isoform X1 [K04551]
117962256: polyubiquitin-B [K04551]
117428188: LOW QUALITY PROTEIN: polyubiquitin-B [K08770]
ubc (117426929): polyubiquitin-C isoform X1 [K08770]
117962933: polyubiquitin-C [K08770]
117429187: polyubiquitin-C [K08770]
117428916: ubiquitin-60S ribosomal protein L40 isoform X1 [K02927]
117401241: ubiquitin-60S ribosomal protein L40 [K02927]
rps27a (117410763): ubiquitin-40S ribosomal protein S27a [K02977]
117402620: ubiquitin-40S ribosomal protein S27a [K02977]
117414101: ubiquitin-like modifier-activating enzyme 1 [K03178; EC 6.2.1.45]
117401766: ubiquitin-like modifier-activating enzyme 1 isoform X1 [K03178; EC 6.2.1.45]
117404345: ubiquitin-like modifier-activating enzyme 1 [K03178; EC 6.2.1.45]
117412562: ubiquitin-like modifier-activating enzyme 1 [K03178; EC 6.2.1.45]
sae1 (117394604): SUMO-activating enzyme subunit 1 [K10684; EC 6.2.1.45]
117425463: LOW QUALITY PROTEIN: SUMO-activating enzyme subunit 2-like [K10685; EC 6.2.1.45]
117424754: SUMO-activating enzyme subunit 2-like [K10685; EC 6.2.1.45]
117411901: NEDD8-activating enzyme E1 catalytic subunit isoform X1 [K10686; EC 6.2.1.64]
117413772: NEDD8-activating enzyme E1 catalytic subunit isoform X1 [K10686; EC 6.2.1.64]
117409446: LOW QUALITY PROTEIN: ubiquitin-like modifier-activating enzyme 6 [K10699; EC 6.2.1.45]
117421264: ubiquitin-like modifier-activating enzyme 6 isoform X1 [K10699; EC 6.2.1.45]
117430622: ubiquitin-conjugating enzyme E2 A [K10573; EC 2.3.2.23]
117412373: ubiquitin-conjugating enzyme E2 A [K10573; EC 2.3.2.23]
117431606: ubiquitin-conjugating enzyme E2 B [K10574; EC 2.3.2.23]
117413338: ubiquitin-conjugating enzyme E2 B [K10574; EC 2.3.2.23]
117426756: ubiquitin-conjugating enzyme E2 C-like [K06688; EC 2.3.2.23]
117422568: ubiquitin-conjugating enzyme E2 C-like [K06688; EC 2.3.2.23]
117968946: ubiquitin-conjugating enzyme E2 D4 isoform X1 [K06689; EC 2.3.2.23]
117397941: ubiquitin-conjugating enzyme E2 D4 isoform X1 [K06689; EC 2.3.2.23]
117415741: ubiquitin-conjugating enzyme E2 D4-like isoform X1 [K06689; EC 2.3.2.23]
117409289: ubiquitin-conjugating enzyme E2 D2 isoform X1 [K06689; EC 2.3.2.23]
ube2d1b (117418259): ubiquitin-conjugating enzyme E2 D1b [K06689; EC 2.3.2.23]
117421316: ubiquitin-conjugating enzyme E2 D2 isoform X1 [K06689; EC 2.3.2.23]
117431499: ubiquitin-conjugating enzyme E2 D2 [K06689; EC 2.3.2.23]
117413250: ubiquitin-conjugating enzyme E2 D2 [K06689; EC 2.3.2.23]
117399530: ubiquitin-conjugating enzyme E2 E2 [K20217; EC 2.3.2.23]
117400440: ubiquitin-conjugating enzyme E2 E1 isoform X1 [K20217; EC 2.3.2.23]
117427128: ubiquitin-conjugating enzyme E2 E3 [K20217; EC 2.3.2.23]
ube2e3 (117401422): ubiquitin-conjugating enzyme E2 E3 [K20217; EC 2.3.2.23]
117394676: ubiquitin-conjugating enzyme E2 E1-like [K20217; EC 2.3.2.23]
117394987: ubiquitin-conjugating enzyme E2 E2-like isoform X1 [K20217; EC 2.3.2.23]
117426447: NEDD8-conjugating enzyme UBE2F-like [K10687; EC 2.3.2.34]
ube2f (117400649): NEDD8-conjugating enzyme UBE2F [K10687; EC 2.3.2.34]
117426974: ubiquitin-conjugating enzyme E2 G1-like [K10575; EC 2.3.2.23]
117427763: ubiquitin-conjugating enzyme E2 G1-like [K10575; EC 2.3.2.23]
117429508: ubiquitin-conjugating enzyme E2 G1 [K10575; EC 2.3.2.23]
117430880: ubiquitin-conjugating enzyme E2 G1 [K10575; EC 2.3.2.23]
117426890: ubiquitin-conjugating enzyme E2 G2-like [K04555; EC 2.3.2.23]
117405339: ubiquitin-conjugating enzyme E2 G2 [K04555; EC 2.3.2.23]
117415606: ubiquitin-conjugating enzyme E2 H isoform X1 [K10576; EC 2.3.2.23]
117419468: ubiquitin-conjugating enzyme E2 H isoform X1 [K10576; EC 2.3.2.23]
117417585: SUMO-conjugating enzyme UBC9-like [K10577]
117432569: SUMO-conjugating enzyme UBC9-like [K10577]
117417969: SUMO-conjugating enzyme UBC9-B [K10577]
117431379: SUMO-conjugating enzyme UBC9-B [K10577]
ube2j1 (117410937): ubiquitin-conjugating enzyme E2 J1 [K10578; EC 2.3.2.23]
117403096: ubiquitin-conjugating enzyme E2 J1-like [K10578; EC 2.3.2.23]
117963801: ubiquitin-conjugating enzyme E2 J2-like isoform X1 [K04554; EC 2.3.2.23]
117425639: ubiquitin-conjugating enzyme E2 J2 isoform X1 [K04554; EC 2.3.2.23]
117409282: ubiquitin-conjugating enzyme E2 K-like [K04649; EC 2.3.2.23]
ube2kb (117420780): ubiquitin-conjugating enzyme E2Kb (UBC1 homolog, yeast) isoform X1 [K04649; EC 2.3.2.23]
117426988: ubiquitin-conjugating enzyme E2 L3 [K04552; EC 2.3.2.23]
117428442: ubiquitin-conjugating enzyme E2 L3 [K04552; EC 2.3.2.23]
ube2m (117407745): NEDD8-conjugating enzyme Ubc12 [K10579; EC 2.3.2.34]
117967268: NEDD8-conjugating enzyme Ubc12-like [K10579; EC 2.3.2.34]
117420146: ubiquitin-conjugating enzyme E2 N [K10580; EC 2.3.2.23]
117414753: ubiquitin-conjugating enzyme E2 N [K10580; EC 2.3.2.23]
117424342: LOW QUALITY PROTEIN: (E3-independent) E2 ubiquitin-conjugating enzyme UBE2O-like [K10581; EC 2.3.2.24]
117423727: (E3-independent) E2 ubiquitin-conjugating enzyme UBE2O-like [K10581; EC 2.3.2.24]
117435547: ubiquitin-conjugating enzyme E2Q-like protein 1 [K10582; EC 2.3.2.23]
117399658: ubiquitin-conjugating enzyme E2Q-like protein 1 [K10582; EC 2.3.2.23]
117428152: ubiquitin-conjugating enzyme E2 Q2 isoform X1 [K10582; EC 2.3.2.23]
117429537: ubiquitin-conjugating enzyme E2 Q2 isoform X1 [K10582; EC 2.3.2.23]
117973294: ubiquitin-conjugating enzyme E2 R2-like [K02207; EC 2.3.2.23]
117973463: ubiquitin-conjugating enzyme E2 14-like [K02207; EC 2.3.2.23]
117962492: ubiquitin-conjugating enzyme E2 R2 [K02207; EC 2.3.2.23]
117403979: ubiquitin-conjugating enzyme E2 R2 [K02207; EC 2.3.2.23]
117401328: ubiquitin-conjugating enzyme E2 R1-like [K02207; EC 2.3.2.23]
117966179: ubiquitin-conjugating enzyme E2 R2-like [K02207; EC 2.3.2.23]
117966197: ubiquitin-conjugating enzyme E2 R1-like [K02207; EC 2.3.2.23]
117969245: ubiquitin-conjugating enzyme E2 S-A-like [K10583; EC 2.3.2.23]
ube2s (117410185): ubiquitin-conjugating enzyme E2 S [K10583; EC 2.3.2.23]
117416461: ubiquitin-conjugating enzyme E2 U-like [K10584; EC 2.3.2.23]
117411320: ubiquitin-conjugating enzyme E2 U-like [K10584; EC 2.3.2.23]
flj11011l (117435414): probable ubiquitin-conjugating enzyme E2 W-B [K10688; EC 2.3.2.23, 2.3.2.25]
117400400: ubiquitin-conjugating enzyme E2 W isoform X2 [K10688; EC 2.3.2.23, 2.3.2.25]
117433331: ubiquitin-conjugating enzyme E2 Z isoform X1 [K10585; EC 2.3.2.23]
117434695: ubiquitin-conjugating enzyme E2 Z-like [K10585; EC 2.3.2.23]
117411422: LOW QUALITY PROTEIN: baculoviral IAP repeat-containing protein 6-like [K10586; EC 2.3.2.23]
117402834: baculoviral IAP repeat-containing protein 6 [K10586; EC 2.3.2.23]
ube3a (117407052): LOW QUALITY PROTEIN: ubiquitin-protein ligase E3A [K10587; EC 2.3.2.26]
117426320: ubiquitin-protein ligase E3B-like [K10588; EC 2.3.2.26]
117963192: ubiquitin-protein ligase E3B-like [K10588; EC 2.3.2.26]
117400677: ubiquitin-protein ligase E3C-like [K10589; EC 2.3.2.26]
117435231: ubiquitin-protein ligase E3C-like [K10589; EC 2.3.2.26]
117424634: E3 ubiquitin-protein ligase SMURF2 isoform X1 [K04678; EC 2.3.2.26]
117417617: E3 ubiquitin-protein ligase SMURF1-like isoform X1 [K04678; EC 2.3.2.26]
117431517: E3 ubiquitin-protein ligase SMURF1 isoform X1 [K04678; EC 2.3.2.26]
117423487: LOW QUALITY PROTEIN: E3 ubiquitin-protein ligase SMURF2 [K04678; EC 2.3.2.26]
117421712: E3 ubiquitin-protein ligase Itchy-like isoform X1 [K05632; EC 2.3.2.26]
117431724: E3 ubiquitin-protein ligase Itchy-like isoform X1 [K05632; EC 2.3.2.26]
117400357: NEDD4-like E3 ubiquitin-protein ligase WWP1 isoform X1 [K05633; EC 2.3.2.26]
117394648: NEDD4-like E3 ubiquitin-protein ligase WWP1 isoform X1 [K05633; EC 2.3.2.26]
wwp2 (117424526): NEDD4-like E3 ubiquitin-protein ligase WWP2 isoform X1 [K05630; EC 2.3.2.26]
117425613: NEDD4-like E3 ubiquitin-protein ligase WWP2 isoform X1 [K05630; EC 2.3.2.26]
117416870: E3 ubiquitin-protein ligase TRIP12-like [K10590; EC 2.3.2.26]
trip12 (117423339): E3 ubiquitin-protein ligase TRIP12 isoform X1 [K10590; EC 2.3.2.26]
117429609: E3 ubiquitin-protein ligase NEDD4-like isoform X1 [K10591; EC 2.3.2.26]
117408684: LOW QUALITY PROTEIN: E3 ubiquitin-protein ligase NEDD4-like [K13305; EC 2.3.2.26]
117404270: E3 ubiquitin-protein ligase HUWE1-like [K10592; EC 2.3.2.26]
117435794: E3 ubiquitin-protein ligase UBR5 [K10593; EC 2.3.2.26]
ubr5 (117399524): E3 ubiquitin-protein ligase UBR5 isoform X1 [K10593; EC 2.3.2.26]
herc1 (117428233): LOW QUALITY PROTEIN: probable E3 ubiquitin-protein ligase HERC1 [K10594; EC 2.3.2.26]
117409423: probable E3 ubiquitin-protein ligase HERC1 isoform X1 [K10594; EC 2.3.2.26]
117973139: probable E3 ubiquitin-protein ligase HERC1 isoform X1 [K10594; EC 2.3.2.26]
117405886: E3 ubiquitin-protein ligase HERC2 isoform X1 [K10595; EC 2.3.2.26]
117407414: E3 ubiquitin-protein ligase HERC2-like isoform X1 [K10595; EC 2.3.2.26]
herc3 (117421388): probable E3 ubiquitin-protein ligase HERC3 isoform X1 [K10614; EC 2.3.2.26]
117418271: probable E3 ubiquitin-protein ligase HERC4 isoform X1 [K10615; EC 2.3.2.26]
117415804: LOW QUALITY PROTEIN: probable E3 ubiquitin-protein ligase HERC4 [K10615; EC 2.3.2.26]
117966539: ubiquitin conjugation factor E4 A-like [K10596; EC 2.3.2.27]
117397220: ubiquitin conjugation factor E4 A [K10596; EC 2.3.2.27]
117432258: ubiquitin conjugation factor E4 B-like [K10597; EC 2.3.2.27]
117425615: ubiquitin conjugation factor E4 B-like isoform X1 [K10597; EC 2.3.2.27]
117418528: STIP1 homology and U box-containing protein 1-like [K09561; EC 2.3.2.27]
117431112: STIP1 homology and U box-containing protein 1-like [K09561; EC 2.3.2.27]
117963140: RING-type E3 ubiquitin-protein ligase PPIL2-like isoform X1 [K10598; EC 5.2.1.8]
117428332: RING-type E3 ubiquitin-protein ligase PPIL2-like isoform X1 [K10598; EC 5.2.1.8]
117403501: RING finger protein 37-like isoform X1 [K10600; EC 2.3.2.27]
117404094: RING finger protein 37-like [K10600; EC 2.3.2.27]
117415877: E3 ubiquitin-protein ligase Mdm2-like [K06643; EC 2.3.2.27]
117419350: E3 ubiquitin-protein ligase Mdm2-like isoform X1 [K06643; EC 2.3.2.27]
117416320: LOW QUALITY PROTEIN: E3 ubiquitin-protein ligase Mdm2-like [K06643; EC 2.3.2.27]
cblc (117433827): E3 ubiquitin-protein ligase CBL-C [K04707; EC 2.3.2.27]
117964825: E3 ubiquitin-protein ligase CBL-like [K04707; EC 2.3.2.27]
117962485: E3 ubiquitin-protein ligase CBL-like isoform X1 [K04707; EC 2.3.2.27]
117397057: E3 ubiquitin-protein ligase CBL isoform X1 [K04707; EC 2.3.2.27]
117405466: E3 ubiquitin-protein ligase CBL-B-like isoform X1 [K22517; EC 2.3.2.27]
117407470: E3 ubiquitin-protein ligase CBL-B-like isoform X1 [K22517; EC 2.3.2.27]
prkn (117403298): E3 ubiquitin-protein ligase parkin [K04556; EC 2.3.2.31]
siah1 (117424847): E3 ubiquitin-protein ligase Siah1 isoform X1 [K04506; EC 2.3.2.27]
117425774: E3 ubiquitin-protein ligase SIAH1 isoform X1 [K04506; EC 2.3.2.27]
117427732: protein PML-like [K10054; EC 2.3.2.-]
117427810: uncharacterized protein LOC117427810 [K10054; EC 2.3.2.-]
117429037: protein PML-like [K10054; EC 2.3.2.-]
117429166: protein PML-like [K10054; EC 2.3.2.-]
117963211: protein PML-like [K10054; EC 2.3.2.-]
117963212: protein PML-like [K10054; EC 2.3.2.-]
117435117: TNF receptor-associated factor 6-like [K03175; EC 2.3.2.27]
117432247: TNF receptor-associated factor 6-like [K03175; EC 2.3.2.27]
117963658: mitogen-activated protein kinase kinase kinase 1-like isoform X1 [K04416; EC 2.7.11.25]
117425788: mitogen-activated protein kinase kinase kinase 1 isoform X3 [K04416; EC 2.7.11.25]
117416458: E3 ubiquitin-protein ligase COP1-like isoform X1 [K10143; EC 2.3.2.27]
cop1 (117412397): E3 ubiquitin-protein ligase COP1-like isoform X1 [K10143; EC 2.3.2.27]
117408376: RING finger and CHY zinc finger domain-containing protein 1-like [K10144; EC 2.3.2.27]
117421426: RING finger and CHY zinc finger domain-containing protein 1-like [K10144; EC 2.3.2.27]
117972988: inhibitor of apoptosis protein-like [K16060]
117405623: inhibitor of apoptosis protein isoform X1 [K16060]
117430831: LOW QUALITY PROTEIN: E3 ubiquitin-protein ligase XIAP-like [K04725; EC 2.3.2.27]
117421419: baculoviral IAP repeat-containing protein 7 isoform X1 [K16061]
117430398: baculoviral IAP repeat-containing protein 7-like isoform X1 [K16061]
117428382: E3 SUMO-protein ligase PIAS1-like isoform X1 [K04706; EC 2.3.2.-]
117429462: E3 SUMO-protein ligase PIAS1-like isoform X1 [K04706; EC 2.3.2.-]
117404106: E3 SUMO-protein ligase PIAS2-like isoform X1 [K16063; EC 2.3.2.-]
117403556: E3 SUMO-protein ligase PIAS2-like isoform X1 [K16063; EC 2.3.2.-]
117962927: LOW QUALITY PROTEIN: E3 SUMO-protein ligase PIAS4-A-like [K16065; EC 2.3.2.27]
117401208: LOW QUALITY PROTEIN: E3 SUMO-protein ligase PIAS4-A [K16065; EC 2.3.2.27]
117962703: E3 ubiquitin-protein ligase synoviolin-like [K10601; EC 2.3.2.27]
117398652: E3 ubiquitin-protein ligase synoviolin [K10601; EC 2.3.2.27]
117400151: E3 ubiquitin-protein ligase NHLRC1-like [K10602; EC 2.3.2.27]
aire (117416759): autoimmune regulator [K10603]
117418305: E3 ubiquitin-protein ligase MGRN1-like isoform X1 [K10604; EC 2.3.2.27]
117431590: probable E3 ubiquitin-protein ligase MGRN1 isoform X1 [K10604; EC 2.3.2.27]
117433289: breast cancer type 1 susceptibility protein homolog [K10605; EC 2.3.2.27]
fancl (117403005): E3 ubiquitin-protein ligase FANCL [K10606; EC 2.3.2.27]
117407287: E3 ubiquitin-protein ligase Midline-1 isoform X1 [K08285; EC 2.3.2.27]
117405155: E3 ubiquitin-protein ligase Midline-1-like [K08285; EC 2.3.2.27]
117422290: E3 ubiquitin-protein ligase TRIM32-like [K10607; EC 2.3.2.27]
117396813: LOW QUALITY PROTEIN: E3 ubiquitin-protein ligase TRIM32-like [K10607; EC 2.3.2.27]
117429172: E3 ubiquitin-protein ligase TRIM37-like isoform X1 [K10608; EC 2.3.2.27]
117430275: E3 ubiquitin-protein ligase TRIM37-like isoform X1 [K10608; EC 2.3.2.27]
117400297: cullin-1-like isoform X1 [K03347]
117394620: cullin-1 isoform X1 [K03347]
117431303: S-phase kinase-associated protein 1 [K03094]
117413036: S-phase kinase-associated protein 1 [K03094]
117413404: F-box/WD repeat-containing protein 11 [K03362]
117415480: beta-TrCP isoform X1 [K03362]
117418534: beta-TrCP-like isoform X3 [K03362]
117431581: F-box/WD repeat-containing protein 11 isoform X1 [K03362]
skp2 (117409303): S-phase kinase-associated protein 2 [K03875]
skp2 (117421557): S-phase kinase-associated protein 2 [K03875]
117409316: F-box/WD repeat-containing protein 7 isoform X1 [K10260]
fbxw7 (117421392): LOW QUALITY PROTEIN: F-box/WD repeat-containing protein 7 [K10260]
117968644: F-box only protein 2-like [K10099]
117972145: F-box only protein 2-like [K10099]
117425435: F-box only protein 2-like [K10099]
117426070: F-box only protein 2 [K10099]
117973257: F-box only protein 4-like [K10291]
117403938: F-box only protein 4 [K10291]
117395040: cullin-2 [K03870]
cul2 (117400445): cullin-2 isoform X1 [K03870]
elocb (117400375): elongin-C isoform X1 [K03872]
117395052: elongin-C [K03872]
117969551: elongin-B [K03873]
elob (117398322): elongin-B [K03873]
vhll (117420124): von Hippel-Lindau-like protein [K03871]
117411739: von Hippel-Lindau disease tumor suppressor-like [K03871]
117412333: von Hippel-Lindau disease tumor suppressor-like [K03871]
117417317: cullin-3 [K03869]
117423534: cullin-3-like [K03869]
117966873: kelch-like ECH-associated protein 1B [K10456]
117962286: kelch-like ECH-associated protein 1A [K10456]
117402049: kelch-like ECH-associated protein 1B [K10456]
117401476: kelch-like ECH-associated protein 1A isoform X1 [K10456]
117407109: kelch-like protein 13 [K10447]
klhl13 (117430585): kelch-like protein 13 isoform X1 [K10447]
117412174: kelch-like protein 13 isoform X1 [K10447]
117405217: kelch-like protein 9 [K10447]
117405274: kelch-like protein 13 [K10447]
117397024: kelch-like protein 9 [K10447]
117403717: rho-related BTB domain-containing protein 2-like isoform X1 [K07868]
117962357: rho-related BTB domain-containing protein 2-like isoform X1 [K07868]
117397851: rho-related BTB domain-containing protein 2-like isoform X3 [K07868]
117418389: rho-related BTB domain-containing protein 1-like isoform X1 [K07868]
117404038: rho-related BTB domain-containing protein 2-like isoform X2 [K07868]
117415104: rho-related BTB domain-containing protein 1-like [K07868]
117406335: cullin 4 [K10609]
117407290: cullin 4 [K10609]
117430870: cullin 4 [K10609]
117412675: cullin 4 [K10609]
117432318: DNA damage-binding protein 1 [K10610]
ddb1 (117434905): DNA damage-binding protein 1 [K10610]
ddb2 (117432036): DNA damage-binding protein 2 isoform X1 [K10140]
117400155: DNA excision repair protein ERCC-8 [K10570]
117963681: DNA excision repair protein ERCC-8 [K10570]
117427773: DET1 homolog [K10571]
117964206: DET1 homolog [K10571]
rnf7 (117423175): RING-box protein 2 [K10611]
117973030: cullin-5 isoform X1 [K10612]
117405897: cullin-5 isoform X2 [K10612]
117973677: suppressor of cytokine signaling 1-like [K04694]
117418045: suppressor of cytokine signaling 1 [K04694]
117423091: suppressor of cytokine signaling 3-like [K04696]
socs3b (117424283): suppressor of cytokine signaling 3b [K04696]
117428421: F-box/WD repeat-containing protein 8-like isoform X1 [K10264]
117426923: F-box/WD repeat-containing protein 8-like isoform X1 [K10264]
anapc11 (117424590): anaphase-promoting complex subunit 11 [K03358]
117973952: anaphase-promoting complex subunit 2-like [K03349]
117396688: anaphase-promoting complex subunit 2 [K03349]
cdc20 (117405940): cell division cycle protein 20 homolog [K03363]
117416929: cell division cycle protein 20 homolog [K03363]
117417255: fizzy-related protein homolog isoform X1 [K03364]
117401195: fizzy-related protein homolog [K03364]
117402491: fizzy-related protein homolog isoform X1 [K03364]
117966173: fizzy-related protein homolog [K03364]
anapc1 (117411528): anaphase-promoting complex subunit 1 isoform X1 [K03348]
cdc27 (117435073): cell division cycle protein 27 homolog isoform X1 [K03350]
cdc27 (117433273): cell division cycle protein 27 homolog isoform X1 [K03350]
anapc4 (117420937): anaphase-promoting complex subunit 4 isoform X1 [K03351]
117426611: anaphase-promoting complex subunit 5-like [K03352]
117427876: anaphase-promoting complex subunit 5-like [K03352]
117406108: LOW QUALITY PROTEIN: cell division cycle protein 16 homolog [K03353]
117406958: cell division cycle protein 16 homolog [K03353]
117426243: anaphase-promoting complex subunit 7 [K03354]
117428461: anaphase-promoting complex subunit 7 isoform X1 [K03354]
117431124: cell division cycle protein 23 homolog [K03355]
117412899: cell division cycle protein 23 homolog [K03355]
117972383: anaphase-promoting complex subunit 10-like [K03357]
117409616: anaphase-promoting complex subunit 10 [K03357]
117964687: anaphase-promoting complex subunit CDC26-like [K03359]
117396899: anaphase-promoting complex subunit CDC26 [K03359]
117397474: anaphase-promoting complex subunit 13-like [K12456]
117397099: anaphase-promoting complex subunit 13-like [K12456]
117973037: anaphase-promoting complex subunit 15 isoform X1 [K25228]
117405883: anaphase-promoting complex subunit 15 isoform X1 [K25228]
117416101: anaphase-promoting complex subunit 16 [K25229]
anapc16 (117417801): anaphase-promoting complex subunit 16 [K25229]

Related pathways
Proteasome
